DNA damage response > base excision repair (BER) > DNA phosphatase (ZDP)
Brachypodium distachyon, MapMan bin assignment (PLAZA 5.0)

Identifier: 14.5.6
Parent bin: DNA damage response > base excision repair (BER)

Genes assigned to this bin (2):
- Bradi2g49176
- Bradi2g49186
